Lipoprotein biosynthesis (diacylglyceryl transfer) in Notoacmeibacter ruber

Class: Protein modification. Proteins placed by automatic annotation (unreviewed entries).

Member: phosphatidylglycerol--prolipoprotein diacylglyceryl transferase (EC 2.5.1.145). Genes: lgt (D8780_09030, A0A3L7JCE1)
  L-cysteinyl-[prolipoprotein] + a 1,2-diacyl-sn-glycero-3-phospho-(1'-sn-glycerol) = an S-1,2-diacyl-sn-glyceryl-L-cysteinyl-[prolipoprotein] + sn-glycerol 1-phosphate + H(+) [RHEA:56712]
